Organism: Roseimicrobium ORNL1, genome GCF_011044495.1 (Verrucomicrobiota); 30 of 33 orthologous groups of one pathway present.

- RplA, Ribosomal protein L1 (COG0081): G5S37_RS02510 (WP_113959506.1, 234 aa)
- RplB, Ribosomal protein L2 (COG0090): G5S37_RS06460 (WP_165201939.1, 278 aa)
- RplC, Ribosomal protein L3 (COG0087): G5S37_RS06445 (WP_165201936.1, 213 aa)
- RplD, Ribosomal protein L4 (COG0088): G5S37_RS06450 (WP_165201938.1, 203 aa)
- RplE, Ribosomal protein L5 (COG0094): G5S37_RS06510 (WP_165201958.1, 192 aa)
- RplF, Ribosomal protein L6P/L9E (COG0097): G5S37_RS06520 (WP_165201962.1, 178 aa)
- RplI, Ribosomal protein L9 (COG0359): G5S37_RS19275 (WP_165206077.1, 168 aa)
- RplJ, Ribosomal protein L10 (COG0244): G5S37_RS02515 (WP_165200463.1, 171 aa)
- RplK, Ribosomal protein L11 (COG0080): G5S37_RS02505 (WP_113959507.1, 141 aa)
- RplL, Ribosomal protein L7/L12 (COG0222): G5S37_RS02520 (WP_165200465.1, 126 aa)
- RplM, Ribosomal protein L13 (COG0102): G5S37_RS12060 (WP_165204138.1, 143 aa)
- RplN, Ribosomal protein L14 (COG0093): G5S37_RS06500 (WP_113956780.1, 122 aa)
- RplO, Ribosomal protein L15 (COG0200): G5S37_RS06535 (WP_165201966.1, 149 aa)
- RplP, Ribosomal protein L16/L10AE (COG0197): G5S37_RS06485 (WP_240914906.1, 138 aa)
- RplR, Ribosomal protein L18 (COG0256): G5S37_RS06525 (WP_206026332.1, 118 aa)
- RplS, Ribosomal protein L19 (COG0335): G5S37_RS16190 (WP_165205502.1, 123 aa)
- RplT, Ribosomal protein L20 (COG0292): G5S37_RS08710 (WP_113958677.1, 130 aa)
- RplU, Ribosomal protein L21 (COG0261): G5S37_RS30065 (WP_165210067.1, 104 aa)
- RplV, Ribosomal protein L22 (COG0091): G5S37_RS06475 (WP_165201945.1, 132 aa)
- RplW, Ribosomal protein L23 (COG0089): G5S37_RS06455 (WP_113956771.1, 93 aa)
- RplX, Ribosomal protein L24 (COG0198): G5S37_RS06505 (WP_165201956.1, 80 aa)
- RplY, Ribosomal protein L25 (general stress protein Ctc) (COG1825): G5S37_RS22050 (WP_165206695.1, 226 aa)
- RpmA, Ribosomal protein L27 (COG0211): G5S37_RS30060 (WP_165210064.1, 87 aa)
- RpmB, Ribosomal protein L28 (COG0227): G5S37_RS03085 (WP_165200733.1, 88 aa)
- RpmC, Ribosomal protein L29 (COG0255): G5S37_RS06490 (WP_165201952.1, 104 aa)
- RpmE, Ribosomal protein L31 (COG0254): G5S37_RS01065 (WP_165199877.1, 88 aa)
- RpmF, Ribosomal protein L32 (COG0333): G5S37_RS17730 (WP_113961153.1, 61 aa)
- RpmG, Ribosomal protein L33 (COG0267): G5S37_RS07305 (WP_113956925.1, 57 aa)
- RpmI, Ribosomal protein L35 (COG0291): G5S37_RS08715 (WP_113958678.1, 69 aa)
- RpmJ, Ribosomal protein L36 (COG0257): G5S37_RS20345 (WP_113959063.1, 37 aa)
Not found in this genome: RplQ (COG0203), RpmD (COG1841), RpmH (COG0230)

Pathway or system: Ribosome 50S subunit.
